L-cysteine biosynthesis in Amycolatopsis balhimycina DSM 5908

Class: Amino-acid biosynthesis. Proteins placed by automatic annotation (unreviewed entries).

Sub-pathway: L-cysteine from L-homocysteine and L-serine
Step 1 of 2: cystathionine beta-synthase (EC 4.2.1.22). Genes: DMA12_14440 (A0A428WQD0)
  L-homocysteine + L-serine = L,L-cystathionine + H2O [RHEA:10112]
